L-serine biosynthesis in Pseudoalteromonas tunicata D2

Class: Amino-acid biosynthesis. Proteins placed by automatic annotation (unreviewed entries).

Sub-pathway: L-serine from 3-phospho-D-glycerate
Step 1 of 3: phosphoglycerate dehydrogenase (EC 1.1.1.95); 2-oxoglutarate reductase (EC 1.1.1.399). Genes: PTD2_12904 (A4C6W5)
  (2R)-3-phosphoglycerate + NAD(+) = 3-phosphooxypyruvate + NADH + H(+) [RHEA:12641]
  (R)-2-hydroxyglutarate + NAD(+) = 2-oxoglutarate + NADH + H(+) [RHEA:49612]
Step 2 of 3: phosphoserine transaminase (EC 2.6.1.52). Genes: serC (PTD2_19872, A4C9Q0)
  O-phospho-L-serine + 2-oxoglutarate = 3-phosphooxypyruvate + L-glutamate [RHEA:14329]
  4-(phosphooxy)-L-threonine + 2-oxoglutarate = (R)-3-hydroxy-2-oxo-4-phosphooxybutanoate + L-glutamate [RHEA:16573]
Step 3 of 3: phosphoserine phosphatase (EC 3.1.3.3). Genes: PTD2_12924 (A4C6W9)
  O-phospho-D-serine + H2O = D-serine + phosphate [RHEA:24873]
  O-phospho-L-serine + H2O = L-serine + phosphate [RHEA:21208]
